One subsystem of EMBL GEMs Lysobacter spongiicola DSM 21749, a genome-scale metabolic model of Lysobacter spongiicola DSM 21749: 49 reactions and 38 genes.
The model file names no subsystems; reactions are grouped by the subsystem or pathway that their identifiers have in BiGG, VMH, KEGG or MetaCyc, so a group may be only a fragment of its pathway.

- 5-Dehydro-D-gluconate + H+ + NADPH ⇌ D-Gluconate + NADP+ in the cytosol. 5-dehydro-D-gluconate reductase (EC 1.1.1.69), encoded by WP_078757088.1.
- D-Ribulose 5-phosphate ⇌ D-Arabinose 5-phosphate in the cytosol. Arabinose-5-phosphate isomerase (EC 5.3.1.13), encoded by WP_078757707.1.
- N-acetylmuramate 6-phosphate + H2O → N-Acetyl-D-glucosamine 6-phosphate + D-Lactate in the cytosol. N-acetylmuramate 6-phosphate hydrolase (EC 4.2.1.126), no gene assigned.
- Adenosine + H2O → Adenine + D-Ribose in the cytosol. Adenosine hydrolase (EC 3.2.2.8), encoded by WP_078758852.1.
- ATP + D-Ribose → ADP + H+ + Alpha-D-Ribose 5-phosphate in the cytosol. Ribokinase (EC 2.7.1.15), encoded by WP_078758692.1.
- D-Glyceraldehyde + H+ + NADH ⇌ Glycerol + NAD+ in the cytosol. Alcohol dehydrogenase (glycerol) (EC 1.1.1.72), encoded by WP_078758776.1.
- Acetaldehyde + H2O + NAD+ → Acetate + 2 H+ + NADH in the cytosol. Aldehyde dehydrogenase (acetaldehyde, NAD) (EC 1.2.1.5), encoded by WP_078757000.1 or WP_078757089.1 or WP_078757519.1.
- Butanal + H2O + NAD+ → Butyrate (n-C4:0) + 2 H+ + NADH in the cytosol. Aldehyde dehydrogenase (butanal, NAD), encoded by WP_078757000.1.
- Butanal + H2O + Ferredoxin (oxidized form 4:2) ⇌ Butyrate (n-C4:0) + 3 H+ + Ferredoxin (reduced form 4:2) in the cytosol. Butyraldehyde:ferredoxin oxidoreductase, no gene assigned.
- 4-Methyl-2-oxopentanoate + CoA + Ferredoxin (oxidized form 4:2) ⇌ CO2 + H+ + Isovaleryl-CoA + Ferredoxin (reduced form 4:2) in the cytosol. 4-methyl-2-oxopentaoate dehydrogenase (ferredoxin), no gene assigned.
- (S)-3-Methyl-2-oxopentanoate + CoA + Ferredoxin (oxidized form 4:2) ⇌ CO2 + H+ + 2-Methylbutanoyl-CoA + Ferredoxin (reduced form 4:2) in the cytosol. 3-methyl-2-oxopentanoate dehydrogenase (ferredoxin), no gene assigned.
- D Arabinose ⇌ D-Ribulose in the cytosol. L-fucose isomerase (EC 5.3.1.3), encoded by WP_078757458.1.
- H2O + Cyclic diguanosine monophosphate → H+ + 5-Phosphoguanylyl(3->5)guanosine in the cytosol. 3,5-cyclic-nucleotide phosphodiesterase, encoded by WP_078756961.1 or WP_078757311.1 or WP_078758288.1 or WP_078758324.1 or WP_078758337.1 or WP_078758549.1 or WP_078758838.1 or WP_078758873.1.
- Cytidine + H2O → Cytosine + D-Ribose in the cytosol. Cytidine hydrolase (EC 3.2.2.8), encoded by WP_078758852.1.
- D-tartrate → H2O + Oxaloacetate in the cytosol. D(-)-tartrate dehydratase (EC 4.2.1.81), encoded by WP_078758275.1.
- H2O + Oxaloacetate + Propanoyl-CoA → 2-Methylcitrate + CoA + H+ in the cytosol. 2-methylcitrate synthase (EC 2.3.3.5), encoded by WP_078759153.1.
- 2-Methylcitrate → Cis-2-Methylaconitate + H2O in the cytosol. 2-methylcitrate dehydratase (EC 4.2.1.79), encoded by WP_078759147.1.
- Cis-2-Methylaconitate + H2O ⇌ Methylisocitrate in the cytosol. 2-methylisocitrate dehydratase (EC 4.2.1.99), encoded by WP_078756948.1 or WP_078759149.1.
- Methylisocitrate ⇌ Pyruvate + Succinate in the cytosol. Methylisocitrate lyase (EC 4.1.3.30), encoded by WP_078759154.1.
- Propanoyl-CoA + Succinate → Propionate (n-C3:0) + Succinyl-CoA in the cytosol. Propanoyl-CoA: succinate CoA-transferase (EC 2.8.3.1), encoded by WP_078757302.1.
- ATP + CoA + Propionate (n-C3:0) → ADP + Phosphate + Propanoyl-CoA in the cytosol. Acetate-CoA ligase (ADP-forming) (EC 6.2.1.13), encoded by WP_078759294.1.
- ATP + D-Fructose 1-phosphate → ADP + D-Fructose 1,6-bisphosphate + H+ in the cytosol. Fructose-1-phosphate kinase (EC 2.7.1.56), no gene assigned.
- Glycerol 3-phosphate + NADP+ ⇌ Dihydroxyacetone phosphate + H+ + NADPH in the cytosol. Glycerol-3-phosphate dehydrogenase (NADP) (EC 1.1.1.94), encoded by WP_078758109.1.
- Dihydroxyacetone phosphate + H2O → Dihydroxyacetone + Phosphate in the cytosol. Alkaline phosphatase (EC 3.1.3.2), encoded by WP_078759236.1.
- ATP + D-Mannose → ADP + H+ + D-Mannose 6-phosphate in the cytosol. Hexokinase (D-mannose:ATP) (EC 2.7.1.7), no gene assigned.
- D-Mannose 6-phosphate ⇌ D-Fructose 6-phosphate in the cytosol. Mannose-6-phosphate isomerase (EC 5.3.1.8), no gene assigned.
- D-Mannose 1-phosphate ⇌ D-Mannose 6-phosphate in the cytosol. Phosphomannomutase (EC 5.4.2.8), encoded by WP_078758181.1.
- H2O + L-Lactaldehyde + NAD+ → 2 H+ + L-Lactate + NADH in the cytosol. Lactaldehyde dehydrogenase (EC 1.2.1.22), encoded by WP_078757000.1 or WP_078758776.1.
- H+ + L-Lactaldehyde + NADH ⇌ (S)-Propane-1,2-diol + NAD+ in the cytosol. Lacaldehyde reductase (S-propane-1,2-diol forming) (EC 1.1.1.77), encoded by WP_078757089.1.
- 2-Phosphoglycolate + H2O → Glycolate + Phosphate in the cytosol. Phosphoglycolate phosphatase (EC 3.1.3.18), encoded by WP_078757723.1.
- 2-Hydroxy-3-oxopropanoate + H+ + NADH ⇌ (R)-Glycerate + NAD+ in the cytosol. Tartronate semialdehyde reductase (EC 1.1.1.60), encoded by WP_078758155.1.
- UDPglucose ⇌ UDPgalactose in the cytosol. UDPglucose 4-epimerase (EC 5.1.3.2), encoded by WP_078756981.1.
- H2O + Uridine → D-Ribose + Uracil in the cytosol. Uridine hydrolase (EC 3.2.2.3), encoded by WP_078758852.1.
- Maltose + Maltotriose → D-Glucose + Maltotetraose in the cytosol. Amylomaltase (maltotriose) (EC 2.4.1.25), encoded by WP_078756931.1.
- Maltose + Maltotetraose → D-Glucose + Maltopentaose in the cytosol. Amylomaltase (maltotetraose) (EC 2.4.1.25), encoded by WP_078756931.1.
- Maltose + Maltopentaose → D-Glucose + Maltohexaose in the cytosol. Amylomaltase (maltopentaose) (EC 2.4.1.25), encoded by WP_078756931.1.
- Maltose + Maltohexaose → D-Glucose + Maltoheptaose in the cytosol. Amylomaltase (maltohexaose) (EC 2.4.1.25), encoded by WP_078756931.1.
- Maltoheptaose → Maltopentaosyltrehalose in the cytosol. Maltooligosyltrehalose synthase (maltoheptaose), encoded by WP_078756932.1.
- H2O + Maltopentaosyltrehalose → Maltopentaose + Trehalose in the cytosol. Maltooligosyltrehalose trehalohydrolase (maltopentaosyltrehalose), encoded by WP_078756930.1.
- Maltopentaose → Maltotriosyltrehalose in the cytosol. Maltooligosyltrehalose synthase (maltopentaose), encoded by WP_078756932.1.
- H2O + Maltotriosyltrehalose → Maltotriose + Trehalose in the cytosol. Maltooligosyltrehalose trehalohydrolase (maltotriosyltrehalose), encoded by WP_078756930.1.
- Trehalose ⇌ Maltose in the cytosol. Maltose trehalose isomerase (EC 5.4.99.16), no gene assigned.
- Maltohexaose → Maltotetraosyltrehalose in the cytosol. Maltooligosyltrehalose synthase (maltohexaose), encoded by WP_078756932.1.
- H2O + Maltotetraosyltrehalose → Maltotetraose + Trehalose in the cytosol. Maltooligosyltrehalose trehalohydrolase (maltotetraosyltrehalose), encoded by WP_078756930.1.
- Maltotetraose → Maltosyltrehalose in the cytosol. Maltooligosyltrehalose synthase (maltotetraose), encoded by WP_078756932.1.
- H2O + Maltosyltrehalose → Maltose + Trehalose in the cytosol. Maltooligosyltrehalose trehalohydrolase (maltosyltrehalose), encoded by WP_078756930.1.
- H2O + Alpha,alpha'-Trehalose 6-phosphate → D-Glucose 6-phosphate + D-Glucose in the cytosol. Trehalose-6-phosphate hydrolase (EC 3.2.1.93), encoded by WP_078756928.1.
- D-Glucose 6-phosphate + UDPglucose → H+ + Alpha,alpha'-Trehalose 6-phosphate + UDP in the cytosol. Alpha,alpha-trehalose-phosphate synthase (UDP-forming) (EC 2.4.1.15), encoded by WP_078758402.1.
- H2O + Alpha,alpha'-Trehalose 6-phosphate → Phosphate + Trehalose in the cytosol. Trehalose-phosphatase (EC 3.1.3.12), encoded by WP_078756873.1 or WP_078758402.1 or WP_078758404.1.

Genes: WP_078757088.1, WP_078757707.1, WP_078759294.1, WP_078758852.1, WP_078758776.1, WP_078757000.1, WP_078757089.1, WP_078757519.1, WP_078759236.1, WP_078756931.1, WP_078757458.1, WP_078756961.1, WP_078757311.1, WP_078758288.1, WP_078758324.1, WP_078758337.1, WP_078758549.1, WP_078758838.1, WP_078758873.1, WP_078758275.1, WP_078758109.1, WP_078759147.1, WP_078759154.1, WP_078759153.1, WP_078756948.1, WP_078759149.1, WP_078756930.1, WP_078756932.1, WP_078757723.1, WP_078758181.1, WP_078757302.1, WP_078758692.1, WP_078756928.1, WP_078756873.1, WP_078758402.1, WP_078758404.1, WP_078758155.1, WP_078756981.1

Subsystem: Alternate Carbon Metabolism